FAD biosynthesis in Mangrovibacter phragmitis

Class: Cofactor biosynthesis. Proteins placed by automatic annotation (unreviewed entries).

Sub-pathway: FAD from FMN
Step 1 of 1: FAD synthase (EC 2.7.7.2); riboflavin kinase (EC 2.7.1.26). Genes: A9B99_09860 (A0A1B7L2U7)
  FMN + ATP + H(+) = FAD + diphosphate [RHEA:17237]
  riboflavin + ATP = FMN + ADP + H(+) [RHEA:14357]
